Riboflavin biosynthesis in Bordetella genomosp. 13

Class: Cofactor biosynthesis. Proteins placed by automatic annotation (unreviewed entries).

Sub-pathway: 2-hydroxy-3-oxobutyl phosphate from D-ribulose 5-phosphate
Step 1 of 1: 3,4-dihydroxy-2-butanone-4-phosphate synthase (EC 4.1.99.12). Genes: ribB (CAL15_00285, A0A1W6Z6D6), ribB (CAL15_04680, A0A1W6Z8T2)
  D-ribulose 5-phosphate = (2S)-2-hydroxy-3-oxobutyl phosphate + formate + H(+) [RHEA:18457]

Sub-pathway: 5-amino-6-(D-ribitylamino)uracil from GTP
Step 2 of 4: diaminohydroxyphosphoribosylaminopyrimidine deaminase (EC 3.5.4.26); 5-amino-6-(5-phosphoribosylamino)uracil reductase (EC 1.1.1.193). Genes: CAL15_20735 (A0A1W6ZK03)
  2,5-diamino-6-hydroxy-4-(5-phosphoribosylamino)-pyrimidine + H2O + H(+) = 5-amino-6-(5-phospho-D-ribosylamino)uracil + NH4(+) [RHEA:21868]
  5-amino-6-(5-phospho-D-ribitylamino)uracil + NADP(+) = 5-amino-6-(5-phospho-D-ribosylamino)uracil + NADPH + H(+) [RHEA:17845]

Sub-pathway: riboflavin from 2-hydroxy-3-oxobutyl phosphate and 5-amino-6-(D-ribitylamino)uracil
Step 1 of 2: 6,7-dimethyl-8-ribityllumazine synthase (EC 2.5.1.78). Genes: ribH (CAL15_04685, A0A1W6Z8K5)
  (2S)-2-hydroxy-3-oxobutyl phosphate + 5-amino-6-(D-ribitylamino)uracil = 6,7-dimethyl-8-(1-D-ribityl)lumazine + phosphate + 2 H2O + H(+) [RHEA:26152]
